Organism: Thalassovita gelatinovora NEB572, genome GCF_012295595.1 (Alphaproteobacteria); 2 of 3 orthologous groups of one pathway present.

- SrkA, Homoserine kinase (COG2334; EC 2.7.1.39): HFZ77_RS12210 (WP_058262209.1, 545 aa)
- ThrC, Threonine synthase (COG0498; EC 4.2.3.1): HFZ77_RS07300 (WP_058261894.1, 462 aa)
Not found in this genome: ThrB (COG0083)

Pathway or system: Threonine biosynthesis.
